Pathway: Taurine and hypotaurine metabolism - Dickeya ananatis
KEGG pathway dad00430
Organism: Dickeya ananatis (Prokaryotes > Bacteria > Enterobacteria > Dickeya)
Genes are placed on KEGG's reference pathway by orthology. The organism may not use every step.
Only part of this genome's gene assignments is listed here.
Class: Metabolism > Metabolism of other amino acids

## Phosphate acetyltransferase-acetate kinase pathway, acetyl-CoA => acetate (module M00579, complete in this genome)
(1) Acetyl-CoA <=> Acetyl phosphate. Acetyl-CoA + Orthophosphate <=> CoA + Acetyl phosphate (R00230, EC 2.3.1.8). Catalysed by phosphate acetyltransferase: pta (V6C41_00655).
(2) Acetyl phosphate <=> Acetate. ATP + Acetate <=> ADP + Acetyl phosphate (R00315, EC 2.7.2.1). Catalysed by acetate kinase: ackA (V6C41_00650).

## Further reactions
* Taurine => 5-L-Glutamyl-taurine. (5-L-Glutamyl)-peptide + Taurine <=> Peptide + 5-L-Glutamyl-taurine (R01687, EC 2.3.2.2). Catalysed by gamma-glutamyltranspeptidase / glutathione hydrolase: ggt (V6C41_00330), V6C41_05950.

## Modules complete in this genome
* Phosphate acetyltransferase-acetate kinase pathway, acetyl-CoA => acetate (M00579)
